MapMan bin: Protein biosynthesis > ribosome biogenesis > rRNA biosynthesis > post-transcriptional rRNA modification > pseudouridylation > H/ACA small nucleolar ribonucleoprotein (snoRNP) rRNA pseudouridylation complex > pseudouridine synthase component Nap57/CBF5
Species: Cucumis sativus L.
Database: MapMan bin assignment (PLAZA 5.0)
Identifier: 17.1.1.2.2.1.1
Parent bin: Protein biosynthesis > ribosome biogenesis > rRNA biosynthesis > post-transcriptional rRNA modification > pseudouridylation > H/ACA small nucleolar ribonucleoprotein (snoRNP) rRNA pseudouridylation complex

Genes assigned to this bin (1):
- CsaV3_1G005920
